Protein homeostasis > protein quality control > ER Quality Control (ERQC) machinery > BiP chaperone system > ERdj3B-BiP-SDF2 chaperone complex
Aquilegia oxysepala, MapMan bin assignment (PLAZA 5.0)

Identifier: 19.1.1.2.1
Parent bin: Protein homeostasis > protein quality control > ER Quality Control (ERQC) machinery > BiP chaperone system
Child terms with annotated genes: Protein homeostasis > protein quality control > ER Quality Control (ERQC) machinery > BiP chaperone system > ERdj3B-BiP-SDF2 chaperone complex > chaperone component BiP (2); Protein homeostasis > protein quality control > ER Quality Control (ERQC) machinery > BiP chaperone system > ERdj3B-BiP-SDF2 chaperone complex > co-chaperone component ERdj3a (1); Protein homeostasis > protein quality control > ER Quality Control (ERQC) machinery > BiP chaperone system > ERdj3B-BiP-SDF2 chaperone complex > component SDF2 (1)

Protein homeostasis > protein quality control > ER Quality Control (ERQC) machinery > BiP chaperone system > ERdj3B-BiP-SDF2 chaperone complex > chaperone component BiP (2):
Aqoxy7G01743, Aqoxy1G02183

Protein homeostasis > protein quality control > ER Quality Control (ERQC) machinery > BiP chaperone system > ERdj3B-BiP-SDF2 chaperone complex > co-chaperone component ERdj3a (1):
Aqoxy2G02796

Protein homeostasis > protein quality control > ER Quality Control (ERQC) machinery > BiP chaperone system > ERdj3B-BiP-SDF2 chaperone complex > component SDF2 (1):
Aqoxy7G01595
